Organism: Lachancea meyersii CBS 8951. Proteins placed by automatic annotation (unreviewed entries).

Sub-pathway: xanthine from guanine
Step 1 of 1: guanine deaminase (EC 3.5.4.3). Genes: LAME_0G07316G (A0A1G4K822)
  guanine + H2O + H(+) = xanthine + NH4(+) [RHEA:14665]

Pathway: guanine degradation (purine metabolism) in Lachancea meyersii CBS 8951.
